Organism: Megaselia scalaris. Proteins placed by automatic annotation (unreviewed entries).

Other members. Genes: MESCA002200 (T1GFQ3), MESCA002306 (T1GG03), MESCA002383 (T1GG73), MESCA002942 (T1GHN4), MESCA003384 (T1GIU9), MESCA004714 (T1GME2), MESCA009633 (T1H0F7), MESCA009847 (T1H0Z8), MESCA012238 (T1H6A5)

Pathway: glycosylphosphatidylinositol-anchor biosynthesis (glycolipid biosynthesis) in Megaselia scalaris.
